Ubiquinone biosynthesis in Marinomonas arctica

Class: Cofactor biosynthesis. Proteins placed by automatic annotation (unreviewed entries).

Member: chorismate lyase (EC 4.1.3.40). Genes: ubiC (IBG28_20650, A0A7H1J694)
  chorismate = 4-hydroxybenzoate + pyruvate [RHEA:16505]
Member: 4-hydroxybenzoate polyprenyltransferase (EC 2.5.1.39). Genes: ubiA (IBG28_20655, A0A7H1J695)
  all-trans-octaprenyl diphosphate + 4-hydroxybenzoate = 4-hydroxy-3-(all-trans-octaprenyl)benzoate + diphosphate [RHEA:27782]
Member: 2-methoxy-6-polyprenyl-1,4-benzoquinol methylase (EC 2.1.1.201); demethylmenaquinone methyltransferase (EC 2.1.1.163). Genes: ubiE (IBG28_18540, A0A7H1J561)
  a 2-methoxy-6-(all-trans-polyprenyl)benzene-1,4-diol + S-adenosyl-L-methionine = a 5-methoxy-2-methyl-3-(all-trans-polyprenyl)benzene-1,4-diol + S-adenosyl-L-homocysteine + H(+) [RHEA:28286]
  a 2-demethylmenaquinol + S-adenosyl-L-methionine = a menaquinol + S-adenosyl-L-homocysteine + H(+) [RHEA:42640]
Member: 3-demethylubiquinol 3-O-methyltransferase (EC 2.1.1.64); 2-polyprenyl-6-hydroxyphenol methylase (EC 2.1.1.222). Genes: ubiG (IBG28_07545, A0A7H1JAE0)
  a 3-demethylubiquinol + S-adenosyl-L-methionine = a ubiquinol + S-adenosyl-L-homocysteine + H(+) [RHEA:44380]
  a 3-(all-trans-polyprenyl)benzene-1,2-diol + S-adenosyl-L-methionine = a 2-methoxy-6-(all-trans-polyprenyl)phenol + S-adenosyl-L-homocysteine + H(+) [RHEA:31411]
Member: 3-demethoxyubiquinol 3-hydroxylase (EC 1.14.99.60). Genes: coq7 (IBG28_07020, A0A7H1JA49)
  a 5-methoxy-2-methyl-3-(all-trans-polyprenyl)benzene-1,4-diol + AH2 + O2 = a 3-demethylubiquinol + A + H2O [RHEA:50908]
Other members. Genes: IBG28_17565 (A0A7H1J4N6), ubiK (IBG28_18435, A0A7H1J542), ubiB (IBG28_18545, A0A7H1J562), ubiJ (IBG28_19505, A0A7H1J5P1)
